Starch and sucrose metabolism in Bacillus paramobilis
Subsystem of 2817477.3 (emmamglass/ProbioticsAndWomensHealth), a genome-scale metabolic model of Bacillus paramobilis. It holds 19 reactions and 30 genes.
The model file names no subsystems; reactions are grouped by the subsystem or pathway that their identifiers have in BiGG, VMH, KEGG or MetaCyc, so a group may be only a fragment of its pathway.
The model names genes by KEGG entries, such as tna:CTN_1320. These are probably homologs, not this organism's own genes.

reaction | equation | compartment | EC | gene rule | PMID
rxn01967_c: beta-D-Glucose 1-phosphate 1,6-phosphomutase | beta-D-Glucose 1-phosphate ⇌ beta-D-Glucose 6-phosphate | cytosol | 5.4.2.6 | tna:CTN_1320 | -
rxn31426_c: 1,4-alpha-D-Glucan:orthophosphate alpha-D-glucosyltransferase | Glucose-1-phosphate + Amylose ⇌ Starch + Phosphate | cytosol | 2.4.1.1 | bww:bwei_0016 or let:O77CONTIG1_04657 or pfu:PF1108 or bwd:CT694_25160 or btf:YBT020_13650 or theu:HPC62_18380 | -
rxn15449_c: Protein-N(pai)-phosphohistidine:sugar N(pai)-phosphotransferase | Maltose + Protein N-pros-phosphohistidine ⇌ maltose-6-phosphate + Protein histidine | cytosol | 2.7.1.69 | bcu:BCAH820_0414 or ban:BA_5563 | -
rxn15075_c: Maltose-6'-phosphate 6-phosphoglucohydrolase | H2O + maltose-6-phosphate ⇌ ALPHA-D-GLUCOSE + 6-O-phosphonato-alpha-D-glucopyranose | cytosol | 3.2.1.122 | elp:P12B_c3817 | -
rxn32595_c: maltose glucohydrolase | H2O + Maltose ⇌ 2 ALPHA-D-GLUCOSE | cytosol | 3.2.1.20 | dco:SAMEA4475696_1400 or bwd:CT694_02215 | -
rxn28256_c: R06088 | H2O + Sucrose ⇌ ALPHA-D-GLUCOSE + FRUCTOSE | cytosol | 3.2.1.20, 3.2.1.26, 3.2.1.48 | dco:SAMEA4475696_1400 or bmyo:BG05_5146 or bwd:CT694_02215 | -
rxn15233_c: Isomaltose 6-alpha-D-glucanohydrolase | Brachiose + H2O ⇌ beta-D-Glucose + ALPHA-D-GLUCOSE | cytosol | 3.2.1.10 | bcr:BCAH187_A4140 | -
rxn33580_c: Cellobiose Glucohydrolase | CELB + H2O ⇌ 2 beta-D-Glucose | cytosol | 3.2.1.21 | now:GBF35_11770 | -
rxn15073_c: Alpha,Alpha-Trehalose-6-Phosphate Phosphoglucohydrolase | H2O + Trehalose 6-phosphate ⇌ ALPHA-D-GLUCOSE + 6-O-phosphonato-alpha-D-glucopyranose | cytosol | 3.2.1.122 | elp:P12B_c3817 or bcr:BCAH187_A0761 | -
rxn38344_c: Hexokinase | FRUCTOSE + ATP ⇌ ADP + H+ + 6-O-phosphonato-beta-D-fructofuranose | cytosol | 2.7.1.1, 2.7.1.4 | bce:BC0773 or cthm:CFE_0367 or micg:GJV80_01630 | -
rxn15062_c: Udp-Glucose:D-Fructose-6-Phosphate 2-Alpha-D-Glucosyltransferase | UDP-glucose + 6-O-phosphonato-beta-D-fructofuranose ⇌ 6-Phosphosucrose + UDP | cytosol | 2.4.1.14 | anh:A6F65_02402 | -
rxn15604_c: R06212 | Sucrose + Protein N-pros-phosphohistidine ⇌ 6-Phosphosucrose + Protein histidine | cytosol | 2.7.1.69 | bwd:CT694_04655 or bcr:BCAH187_A0917 or ste:STER_1710 | -
rxn30018_c: Beta-Fructofuranosidase | H2O + 6-Phosphosucrose ⇌ D-glucose-6-phosphate + D-Fructose | cytosol | 3.2.1.26 | bmyo:BG05_5146 | -
rxn11965_c: rxn11965 | TRHL + Protein N-pros-phosphohistidine ⇌ Trehalose 6-phosphate + Protein histidine | cytosol | 2.7.1.69 | ban:BA_5563 or bca:BCE_0699 | -
rxn00702_c: Ctp:Alpha-D-Glucose-1-Phosphate Cytidylyltransferase | CTP + Glucose-1-phosphate ⇌ CDP-glucose + PPi | cytosol | 2.7.7.33 | bwd:CT694_17850 | -
rxn06403_c: D-Glucoside glucohydrolase | D-Glucoside + H2O ⇌ ROH + D-Glucose | cytosol | 3.2.1.21 | now:GBF35_11770 | -
rxn32978_c: Udp-Glucuronate Decarboxylase | UDPglucuronate + H+ → UDP-xylose + CO2 | cytosol | 4.1.1.35 | btf:YBT020_16610 or bfm:BP422_28435 | -
rxn19776_c: Adenosine Diphosphate Glucose Pyrophosphorylase | ATP + Glucose-1-phosphate → ADPglucose + PPi | cytosol | 2.7.7.27 | bwd:CT694_26025 or bcr:BCAH187_A5008 | -
rxn38824_c: UDP glucuronic epimerase | UDPglucuronate ⇌ UDPgalacturonate | cytosol | 5.1.3.6 | deo:CAY53_10930 | -

Genes: tna:CTN_1320, bww:bwei_0016, let:O77CONTIG1_04657, pfu:PF1108, bwd:CT694_25160, btf:YBT020_13650, theu:HPC62_18380, bce:BC0773, cthm:CFE_0367, micg:GJV80_01630, bcu:BCAH820_0414, ban:BA_5563, anh:A6F65_02402, bwd:CT694_04655, bcr:BCAH187_A0917, ste:STER_1710, bca:BCE_0699, bwd:CT694_17850, dco:SAMEA4475696_1400, bwd:CT694_02215, bmyo:BG05_5146, now:GBF35_11770, btf:YBT020_16610, bfm:BP422_28435, bcr:BCAH187_A4140, bwd:CT694_26025, bcr:BCAH187_A5008, deo:CAY53_10930, elp:P12B_c3817, bcr:BCAH187_A0761